Redox homeostasis > ascorbate-based redox regulation > monodehydroascorbate reductase (MDAR)
Sequoiadendron giganteum, MapMan bin assignment (PLAZA 5.0)

Identifier: 10.5.2
Parent bin: Redox homeostasis > ascorbate-based redox regulation

Genes assigned to this bin (2):
- SEGI_40440
- SEGI_06648
